A KEGG organism pathway
Organism: Methanospirillum purgamenti (Prokaryotes > Archaea > Methanobacteriota > Methanospirillum)
Genes are placed on KEGG's reference pathway by orthology. The organism may not use every step.

Interactions and regulation (reference wiring, genes placed by orthology):
The complex of KHC33_08750 [cheA]/KHC33_11045 [cheA] + KHC33_02010 [mcp] group (KHC33_02010 [mcp], KHC33_02175 [mcp], KHC33_02190 [mcp], KHC33_03410 [mcp], KHC33_03925 [mcp], KHC33_05010 [mcp], KHC33_06510 [mcp], KHC33_07615 [mcp], KHC33_07635 [mcp], KHC33_07640 [mcp], KHC33_08185 [mcp], KHC33_08745 [mcp], KHC33_08950 [mcp], KHC33_09925 [mcp], KHC33_11050 [mcp], KHC33_11070 [mcp], KHC33_12030 [mcp], KHC33_12515 [mcp], KHC33_13025 [mcp], KHC33_14155 [mcp], KHC33_14815 [mcp], KHC33_16620 [mcp]) + KHC33_00500 [cheW] group (KHC33_00500 [cheW], KHC33_00505 [cheW], KHC33_00520 [cheW], KHC33_03930 [cheW], KHC33_06905 [cheW], KHC33_07630 [cheW], KHC33_08730 [cheW], KHC33_08740 [cheW], KHC33_08900 [cheW], KHC33_09220 [cheW], KHC33_11055 [cheW], KHC33_12035 [cheW], KHC33_14160 [cheW], KHC33_14785 [cheW], KHC33_16530 [cheW]) activates KHC33_01690 [cheY] group (KHC33_01690 [cheY], KHC33_01695 [cheY], KHC33_01720 [cheY], KHC33_04715 [cheY], KHC33_07565 [cheY], KHC33_13580 [cheY]) and cheB by phosphorylation.
cheB inhibits KHC33_02010 [mcp] group by demethylation.
KHC33_08735 [cheR]/KHC33_08895 [cheR]/KHC33_13590 [cheR] activates KHC33_02010 [mcp] group by methylation.

Genes:
KHC33_01960: phosphate ABC transporter substrate-binding protein [K02040]
KHC33_06530: phosphate ABC transporter substrate-binding protein [K02040]
KHC33_10040: triphosphoribosyl-dephospho-CoA synthase [K05966; EC 2.4.2.52]
KHC33_13470: NADP-dependent malic enzyme [K00027; EC 1.1.1.38]
KHC33_05835: OFA family MFS transporter [K08177]
KHC33_00195: P-II family nitrogen regulator [K04751]
glnA (KHC33_09720): type I glutamate--ammonia ligase [K01915; EC 6.3.1.2]
KHC33_13460: thiolase domain-containing protein [K00626; EC 2.3.1.9]
KHC33_08735: hypothetical protein [K00575; EC 2.1.1.80]
KHC33_08895: protein-glutamate O-methyltransferase CheR [K00575; EC 2.1.1.80]
KHC33_13590: chemotaxis protein CheR [K00575; EC 2.1.1.80]
KHC33_02010: PAS domain-containing protein [K03406]
KHC33_02175: MCP four helix bundle domain-containing protein [K03406]
KHC33_02190: Cache 3/Cache 2 fusion domain-containing protein [K03406]
KHC33_03410: Cache 3/Cache 2 fusion domain-containing protein [K03406]
KHC33_03925: response regulator [K03406]
KHC33_05010: PAS domain-containing protein [K03406]
KHC33_06510: hypothetical protein [K03406]
KHC33_07615: PAS domain-containing protein [K03406]
KHC33_07635: PAS domain-containing protein [K03406]
KHC33_07640: methyl-accepting chemotaxis protein [K03406]
KHC33_08185: methyl-accepting chemotaxis protein [K03406]
KHC33_08745: MCP four helix bundle domain-containing protein [K03406]
KHC33_08950: methyl-accepting chemotaxis protein [K03406]
KHC33_09925: methyl-accepting chemotaxis protein [K03406]
KHC33_11050: Cache 3/Cache 2 fusion domain-containing protein [K03406]
KHC33_11070: PAS domain S-box protein [K03406]
KHC33_12030: methyl-accepting chemotaxis protein [K03406]
KHC33_12515: HAMP domain-containing protein [K03406]
KHC33_13025: MCP four helix bundle domain-containing protein [K03406]
KHC33_14155: MCP four helix bundle domain-containing protein [K03406]
KHC33_14815: PAS domain S-box protein [K03406]
KHC33_16620: PAS domain-containing protein [K03406]
KHC33_00500: chemotaxis protein CheW [K03408]
KHC33_00505: chemotaxis protein CheW [K03408]
KHC33_00520: chemotaxis protein CheW [K03408]
KHC33_03930: chemotaxis protein CheW [K03408]
KHC33_06905: chemotaxis protein CheW [K03408]
KHC33_07630: chemotaxis protein CheW [K03408]
KHC33_08730: chemotaxis protein CheW [K03408]
KHC33_08740: chemotaxis protein CheW [K03408]
KHC33_08900: chemotaxis protein CheW [K03408]
KHC33_09220: chemotaxis protein CheW [K03408]
KHC33_11055: chemotaxis protein CheW [K03408]
KHC33_12035: chemotaxis protein CheW [K03408]
KHC33_14160: chemotaxis protein CheW [K03408]
KHC33_14785: chemotaxis protein CheW [K03408]
KHC33_16530: chemotaxis protein CheW [K03408]
KHC33_08750: response regulator [K03407; EC 2.7.13.3]
KHC33_11045: response regulator [K03407; EC 2.7.13.3]
KHC33_01690: response regulator [K03413]
KHC33_01695: response regulator [K03413]
KHC33_01720: response regulator [K03413]
KHC33_04715: response regulator [K03413]
KHC33_07565: response regulator [K03413]
KHC33_13580: response regulator [K03413]
cheB (KHC33_04720): chemotaxis-specific protein-glutamate methyltransferase CheB [K03412; EC 3.1.1.61, 3.5.1.44]
cheB (KHC33_08755): chemotaxis-specific protein-glutamate methyltransferase CheB [K03412; EC 3.1.1.61, 3.5.1.44]
KHC33_08945: chemotaxis protein CheB [K06597]
KHC33_09275: chemotaxis protein CheB [K06597]
KHC33_03305: response regulator [K11443]
KHC33_00915: UDP-N-acetylglucosamine 2-epimerase [K01791; EC 5.1.3.14]
KHC33_15085: nucleotide sugar dehydrogenase [K02472; EC 1.1.1.336]

This pathway is Two-component system - Methanospirillum purgamenti.
KEGG pathway mrtj02020
Class: Environmental Information Processing > Signal transduction

Two-component signal transduction systems enable bacteria to sense, respond, and adapt to changes in their environment or in their intracellular state. Each two-component system consists of a sensor protein-histidine kinase (HK) and a response regulator (RR). In the prototypical two-component pathway, the sensor HK phosphorylates its own conserved His residue in response to a signal(s) in the environment. Subsequently, the phosphoryl group of HK is transferred onto a specific Asp residue on the RR. The activated RR can then effect changes in cellular physiology, often by regulating gene expression. Two-component pathways thus often enable cells to sense and respond to stimuli by inducing changes in transcription.
